# Histidine metabolism - Pituophis catenifer annectens (San Diego gophersnake)
KEGG pathway pcae00340
Organism: Pituophis catenifer annectens (San Diego gophersnake) (Eukaryotes > Animals > Reptiles > Squamata)
Derived from the reference map by orthology, which does not show that the pathway is active here.
Class: Metabolism > Amino acid metabolism

[Histidine degradation, histidine => N-formiminoglutamate => glutamate (module M00045, complete in this genome)]
(1) L-Histidine => Urocanate. L-Histidine <=> Urocanate + Ammonia (R01168, EC 4.3.1.3). Catalysed by histidine ammonia-lyase: HAL (139319978).
(2) Urocanate => 4-Imidazolone-5-propanoate. 4-Imidazolone-5-propanoate <=> Urocanate + H2O (R02914, EC 4.2.1.49). Catalysed by urocanate hydratase: UROC1 (139309516).
(3) 4-Imidazolone-5-propanoate => N-Formimino-L-glutamate. 4-Imidazolone-5-propanoate + H2O <=> N-Formimino-L-glutamate (R02288, EC 3.5.2.7). Catalysed by imidazolonepropionase: AMDHD1 (139319980).
(4) N-Formimino-L-glutamate => N-Formyl-L-glutamate. Reaction R02286. No gene is listed for this step.
(5) N-Formyl-L-glutamate => L-Glutamate. Reaction R00525. No gene is listed for this step.
- Alternative to steps 4-5: N-Formimino-L-glutamate <=> L-Glutamate. 5-Formiminotetrahydrofolate + L-Glutamate <=> Tetrahydrofolate + N-Formimino-L-glutamate (R02287, EC 2.1.2.5). Catalysed by glutamate formiminotransferase / formiminotetrahydrofolate cyclodeaminase: FTCD (139309069).

[Further reactions]
- N(pi)-Methyl-L-histidine => beta-Alanyl-N(pi)-methyl-L-histidine. ATP + N(pi)-Methyl-L-histidine + beta-Alanine <=> ADP + Orthophosphate + beta-Alanyl-N(pi)-methyl-L-histidine (R03286, EC 6.3.2.11). Catalysed by carnosine synthase: CARNS1 (139327300).
- beta-Alanyl-N(pi)-methyl-L-histidine => N(pi)-Methyl-L-histidine. beta-Alanyl-N(pi)-methyl-L-histidine + H2O <=> beta-Alanine + N(pi)-Methyl-L-histidine (R03288, EC 3.4.13.20). Catalysed by beta-Ala-His dipeptidase: 139315922.
- Imidazole-4-acetaldehyde => Imidazole-4-acetate. Imidazole-4-acetaldehyde + NAD+ + H2O <=> Imidazole-4-acetate + NADH + H+ (R04065, EC 1.2.1.3). Catalysed by aldehyde dehydrogenase (NAD+): 139308456, ALDH2 (139321609); aldehyde dehydrogenase family 9 member A1: 139314897; aldehyde dehydrogenase family 7 member A1: ALDH7A1 (139311289).
- L-Histidine => Carnosine. ATP + L-Histidine + beta-Alanine <=> ADP + Orthophosphate + Carnosine (R01164, EC 6.3.2.11). Catalysed by carnosine synthase: CARNS1.
- Carnosine => L-Histidine. Carnosine + H2O <=> beta-Alanine + L-Histidine (R01166, EC 3.4.13.18, 3.4.13.20). Catalysed by beta-Ala-His dipeptidase: 139315922; cytosolic nonspecific dipeptidase: CNDP2 (139314774).
- L-Histidine => Histamine. L-Histidine <=> Histamine + CO2 (R01167, EC 4.1.1.22). Catalysed by histidine decarboxylase: HDC (139324202).
- Histamine => Imidazole-4-acetaldehyde. Histamine + Oxygen + H2O <=> Imidazole-4-acetaldehyde + Ammonia + Hydrogen peroxide (R02150, EC 1.4.3.22). Catalysed by diamine oxidase: AOC1 (139317534).
- Histamine => N-Methylhistamine. S-Adenosyl-L-methionine + Histamine <=> S-Adenosyl-L-homocysteine + N-Methylhistamine (R02155, EC 2.1.1.8). Catalysed by histamine N-methyltransferase: HNMT (139327252).
- N-Methylhistamine => Methylimidazole acetaldehyde. N-Methylhistamine + H2O + Oxygen <=> Methylimidazole acetaldehyde + Ammonia + Hydrogen peroxide (R04674, EC 1.4.3.22, 1.4.3.4). Catalysed by monoamine oxidase: 139316631; diamine oxidase: AOC1.
- Methylimidazole acetaldehyde => Methylimidazoleacetic acid. Methylimidazole acetaldehyde + NAD+ + H2O <=> Methylimidazoleacetic acid + NADH + H+ (R04996, EC 1.2.1.5). Catalysed by aldehyde dehydrogenase (NAD(P)+): 139327367.
- Carnosine => beta-Alanyl-N(pi)-methyl-L-histidine. S-Adenosyl-L-methionine + Carnosine <=> S-Adenosyl-L-homocysteine + beta-Alanyl-N(pi)-methyl-L-histidine (R02144, EC 2.1.1.22). Catalysed by carnosine N-methyltransferase: CARNMT1 (139311223).

[Modules complete in this genome]
- Histidine degradation, histidine => N-formiminoglutamate => glutamate (M00045)
